# O-Antigen nucleotide sugar biosynthesis - Enterovibrio litoreus
KEGG pathway elit00541
Organism: Enterovibrio litoreus (Prokaryotes > Bacteria > other Gammaproteobacteria > Enterovibrio)
Genes are placed on KEGG's reference pathway by orthology. The organism may not use every step.
Only part of this genome's gene assignments is listed here.
Class: Metabolism > Glycan biosynthesis and metabolism

[ADP-LDmanHep biosynthesis, sedoheptulose-7P => ADP-LDmanHep (module M00064, complete in this genome)]
1) Sedoheptulose 7-phosphate <=> D-glycero-beta-D-manno-Heptose 7-phosphate (R05645, EC 5.3.1.28). Catalysed by D-sedoheptulose 7-phosphate isomerase: lpcA (AB8599_12000).
2) D-glycero-beta-D-manno-Heptose 7-phosphate => D-glycero-beta-D-manno-Heptose 1,7-bisphosphate. ATP + D-glycero-beta-D-manno-Heptose 7-phosphate <=> ADP + D-glycero-beta-D-manno-Heptose 1,7-bisphosphate (R05646, EC 2.7.1.167). Catalysed by D-beta-D-heptose 7-phosphate kinase / D-beta-D-heptose 1-phosphate adenosyltransferase: hldE (AB8599_01965).
3) D-glycero-beta-D-manno-Heptose 1,7-bisphosphate => D-glycero-beta-D-manno-Heptose 1-phosphate. D-glycero-beta-D-manno-Heptose 1,7-bisphosphate + H2O <=> D-glycero-beta-D-manno-Heptose 1-phosphate + Orthophosphate (R05647, EC 3.1.3.82). Catalysed by D-glycero-D-manno-heptose 1,7-bisphosphate phosphatase: gmhB (AB8599_12110).
4) D-glycero-beta-D-manno-Heptose 1-phosphate => ADP-D-glycero-beta-D-manno-heptose. ATP + D-glycero-beta-D-manno-Heptose 1-phosphate <=> Diphosphate + ADP-D-glycero-beta-D-manno-heptose (R05644, EC 2.7.7.70). Catalysed by D-beta-D-heptose 7-phosphate kinase / D-beta-D-heptose 1-phosphate adenosyltransferase: hldE.
5) ADP-D-glycero-beta-D-manno-heptose <=> ADP-L-glycero-beta-D-manno-heptose (R05176, EC 5.1.3.20). Catalysed by ADP-L-glycero-D-manno-heptose 6-epimerase: rfaD (AB8599_14930).

[CMP-KDO biosynthesis, ribulose-5P => CMP-KDO (module M00063, complete in this genome)]
1) D-Ribulose 5-phosphate <=> D-Arabinose 5-phosphate. Reaction R01530.
2) D-Arabinose 5-phosphate => 3-Deoxy-D-manno-octulosonate 8-phosphate. Reaction R03254.
3) 3-Deoxy-D-manno-octulosonate 8-phosphate => 3-Deoxy-D-manno-octulosonate. 3-Deoxy-D-manno-octulosonate 8-phosphate + H2O <=> 3-Deoxy-D-manno-octulosonate + Orthophosphate (R03350, EC 3.1.3.45). Catalysed by 3-deoxy-D-manno-octulosonate 8-phosphate phosphatase (KDO 8-P phosphatase): kdsC (AB8599_13910).
4) 3-Deoxy-D-manno-octulosonate => CMP-3-deoxy-D-manno-octulosonate. CTP + 3-Deoxy-D-manno-octulosonate <=> Diphosphate + CMP-3-deoxy-D-manno-octulosonate (R03351, EC 2.7.7.38). Catalysed by 3-deoxy-manno-octulosonate cytidylyltransferase (CMP-KDO synthetase): kdsB (AB8599_06650), kdsB (AB8599_11000).

[GDP-DDmanHep biosynthesis, sedoheptulose-7P => GDP-DDmanHep (module M01028, partly present)]
1) Sedoheptulose 7-phosphate <=> D-glycero-alpha-D-manno-Heptose 7-phosphate (R09769, EC 5.3.1.28). Catalysed by D-sedoheptulose 7-phosphate isomerase: lpcA.
2) D-glycero-alpha-D-manno-Heptose 7-phosphate => D-glycero-alpha-D-manno-Heptose 1,7-bisphosphate. Reaction R09770.
3) D-glycero-alpha-D-manno-Heptose 1,7-bisphosphate => D-glycero-alpha-D-manno-Heptose 1-phosphate. D-glycero-alpha-D-manno-Heptose 1,7-bisphosphate + H2O <=> D-glycero-alpha-D-manno-Heptose 1-phosphate + Orthophosphate (R09771, EC 3.1.3.83). Catalysed by D-glycero-D-manno-heptose 1,7-bisphosphate phosphatase: gmhB.
4) D-glycero-alpha-D-manno-Heptose 1-phosphate => GDP-D-glycero-alpha-D-manno-heptose. Reaction R09772.

[Further reactions]
UDP-N-acetyl-alpha-D-glucosamine <=> UDP-N-acetyl-D-mannosamine (R00420, EC 5.1.3.14). Catalysed by UDP-N-acetylglucosamine 2-epimerase (non-hydrolysing): wecB (AB8599_11240), wecB (AB8599_19245).
D-Glucose 1-phosphate <=> UDP-glucose. UTP + D-Glucose 1-phosphate <=> Diphosphate + UDP-glucose (R00289, EC 2.7.7.9). Catalysed by UTP--glucose-1-phosphate uridylyltransferase: galU (AB8599_14205).
N-Acetyl-alpha-D-glucosamine 1-phosphate => UDP-N-acetyl-alpha-D-glucosamine. UTP + N-Acetyl-alpha-D-glucosamine 1-phosphate <=> Diphosphate + UDP-N-acetyl-alpha-D-glucosamine (R00416, EC 2.7.7.23). Catalysed by bifunctional UDP-N-acetylglucosamine pyrophosphorylase / glucosamine-1-phosphate N-acetyltransferase: glmU (AB8599_15765).

[Modules complete in this genome]
CMP-KDO biosynthesis, ribulose-5P => CMP-KDO (M00063)
ADP-LDmanHep biosynthesis, sedoheptulose-7P => ADP-LDmanHep (M00064)
UDP-ManNAcA biosynthesis, UDP-GlcNAc => UDP-ManNAcA (M01014)
